A KEGG organism pathway
Organism: Pimephales promelas (fathead minnow) (Eukaryotes > Animals > Fishes > Cypriniformes)
Projected from a reference pathway through KEGG orthologs, so not all of it need apply to this organism.

## Reaction sequence 1
Step 1: [Protein]-L-serine => (Xyl)1 (Ser)1. UDP-D-xylose + [Protein]-L-serine <=> UDP + G00154 (R05925, EC 2.4.2.26). Catalysed by protein xylosyltransferase: xylt2 (120474956), xylt1 (120489456).
Step 2: (Xyl)1 (Ser)1 => (Gal)1 (Xyl)1 (Ser)1. UDP-D-galactose + G00154 <=> UDP + G00155 (R05926, EC 2.4.1.133). Catalysed by xylosylprotein 4-beta-galactosyltransferase: b4galt7 (120460853).
Step 3: (Gal)1 (Xyl)1 (Ser)1 => (Gal)2 (Xyl)1 (Ser)1. UDP-D-galactose + G00155 <=> UDP + G00156 (R05927, EC 2.4.1.134). Catalysed by galactosylxylosylprotein 3-beta-galactosyltransferase: b3galt6 (120473396).
Step 4: (Gal)2 (Xyl)1 (Ser)1 => (Gal)2 (GlcA)1 (Xyl)1 (Ser)1. UDP-D-glucuronate + G00156 <=> UDP + G00157 (R05928, EC 2.4.1.135). Catalysed by galactosylgalactosylxylosylprotein 3-beta-glucuronosyltransferase 3: b3gat3 (120470365).

## Reaction sequence 2
Step 1: (Gal)2 (GlcA)1 (Xyl)1 (Ser)1 => (Gal)2 (GlcA)1 (GlcNAc)1 (Xyl)1 (Ser)1. UDP-N-acetyl-D-glucosamine + G00157 <=> UDP + G00162 (R05930, EC 2.4.1.223). Catalysed by alpha-1,4-N-acetylglucosaminyltransferase EXTL2: extl2 (120471391); alpha-1,4-N-acetylglucosaminyltransferase EXTL3: extl3 (120492082).
Step 2: (Gal)2 (GlcA)1 (GlcNAc)1 (Xyl)1 (Ser)1 => (Gal)2 (GlcA)2 (GlcNAc)1 (Xyl)1 (Ser)1. UDP-D-glucuronate + G00162 <=> UDP + G00163 (R05935, EC 2.4.1.225). Catalysed by glucuronyl/N-acetylglucosaminyl transferase EXT1: ext1c (120469966), ext1b (120479262), ext1a (120491188), 120493730; glucuronyl/N-acetylglucosaminyl transferase EXT2: ext2 (120468007).
Step 3: (Gal)2 (GlcA)2 (GlcNAc)1 (Xyl)1 (Ser)1 => (Gal)2 (GlcA)2 (GlcNAc)2 (Xyl)1 (Ser)1. UDP-N-acetyl-D-glucosamine + G00163 <=> UDP + G00164 (R05936, EC 2.4.1.224). Catalysed by alpha-1,4-N-acetylglucosaminyltransferase EXTL3: extl3.

## Further reactions
G00164 + UDP-D-glucuronate <=> G00165 + UDP (R10138, EC 2.4.1.225). Catalysed by glucuronyl/N-acetylglucosaminyl transferase EXT1: ext1c, ext1b, ext1a, 120493730; glucuronyl/N-acetylglucosaminyl transferase EXT2: ext2.
G00165 + UDP-N-acetyl-D-glucosamine <=> G13062 + UDP (R10139, EC 2.4.1.224). Catalysed by glucuronyl/N-acetylglucosaminyl transferase EXT1: ext1c, ext1b, ext1a, 120493730; glucuronyl/N-acetylglucosaminyl transferase EXT2: ext2.

## Other genes on the map
hs3st1l1 (120460590): heparan sulfate (glucosamine) 3-O-sulfotransferase 1-like1 [K01024; EC 2.8.2.23]
hs3st1l2 (120470311): heparan sulfate (glucosamine) 3-O-sulfotransferase 1-like 2 [K01024; EC 2.8.2.23]
glcea (120475357): heparosan-N-sulfate-glucuronate 5-epimerase [K01793; EC 5.1.3.17]
glceb (120491029): heparosan-N-sulfate-glucuronate 5-epimerase [K01793; EC 5.1.3.17]
hs2st1a (120482926): heparan sulfate 2-O-sulfotransferase 1 isoform X1 [K02513; EC 2.8.2.-]
hs2st1b (120493159): heparan sulfate 2-O-sulfotransferase 1 [K02513; EC 2.8.2.-]
hs6st1a (120465062): heparan-sulfate 6-O-sulfotransferase 1-A [K02514; EC 2.8.2.-]
hs6st1b (120488246): heparan-sulfate 6-O-sulfotransferase 1-B [K02514; EC 2.8.2.-]
ndst1a (120473304): bifunctional heparan sulfate N-deacetylase/N-sulfotransferase 1 [K02576; EC 3.5.1.-, 2.8.2.8]
ndst1b (120494527): bifunctional heparan sulfate N-deacetylase/N-sulfotransferase 1b [K02576; EC 3.5.1.-, 2.8.2.8]
ndst2b (120474698): bifunctional heparan sulfate N-deacetylase/N-sulfotransferase 2 [K02577; EC 3.5.1.-, 2.8.2.8]
ndst2a (120480056): bifunctional heparan sulfate N-deacetylase/N-sulfotransferase 2 [K02577; EC 3.5.1.-, 2.8.2.8]
ndst3 (120493744): bifunctional heparan sulfate N-deacetylase/N-sulfotransferase 4 [K02579; EC 3.5.1.-, 2.8.2.8]
hs3st2 (120488998): heparan sulfate glucosamine 3-O-sulfotransferase 2-like [K07808; EC 2.8.2.29]
120489001: heparan sulfate glucosamine 3-O-sulfotransferase 2-like [K07808; EC 2.8.2.29]
hs3st3l (120464285): heparan sulfate (glucosamine) 3-O-sulfotransferase 3-like [K07809; EC 2.8.2.30]
si:ch211-216b21.2 (120474725): heparan sulfate glucosamine 3-O-sulfotransferase 3A1 [K07809; EC 2.8.2.30]
hs3st3b1b (120474729): heparan sulfate glucosamine 3-O-sulfotransferase 3B1b [K07809; EC 2.8.2.30]
hs3st3b1a (120489938): heparan sulfate glucosamine 3-O-sulfotransferase 3B1a [K07809; EC 2.8.2.30]
hs6st2 (120475013): heparan-sulfate 6-O-sulfotransferase 2 isoform X1 [K08102; EC 2.8.2.-]
hs6st3b (120486293): heparan-sulfate 6-O-sulfotransferase 3-B [K08103; EC 2.8.2.-]
hs6st3a (120491308): heparan-sulfate 6-O-sulfotransferase 3-B [K08103; EC 2.8.2.-]
120491930: heparan sulfate glucosamine 3-O-sulfotransferase 5-like [K08104; EC 2.8.2.23]

This pathway is Glycosaminoglycan biosynthesis - heparan sulfate / heparin - Pimephales promelas (fathead minnow).
KEGG pathway pprm00534
Class: Metabolism > Glycan biosynthesis and metabolism

Heparan sulfate (HS) and heparin (Hep) are glycosaminoglycans with repeating disaccharide units that consist of alternating residues of alpha-D-glucosamine (GlcN) and uronic acid, the latter being either beta-D-glucuronic acid (GlcA) or alpha-L-iduronic acid (IdoA). In these sugar residues, sulfation modification may be performed at various positions. Structural studies show that Hep possesses a higher degree of sulfation than HS. The biosynthesis of HS/Hep occurs with the addition of the first GlcNAc residue by EXTL3 glycosyltransferase after completion of tetrasaccharide linkage region attached to serine residue of a core protein. The chain polymeraization is then catalyzed by EXT1 and EXT2 transferases. As the chain polymerizes, HS/Hep undergoes a series of modification reactions including N-deacetylation, N-sulfation, epimerization, and subsequently O-sulfation. As final products of biosynthesis, HS is present in the form of hepran sulfate proteoglycan (HSPG) whereas Hep exists as a sugar chain without a core protein. The proteoglycan families with HS, as well as CS (chondroitin sulfate), DS (dermatan sulfate), and KS (keratan sulfate), are composed of two main types depending on the subcellular locations: cell membrane and extracellular matrix. HS/Hep has been shown to bind to a variety of molecules, such as growth factors, chemokines, morphogens, and extracellular matrix components.

## Modules complete in this genome
Glycosaminoglycan biosynthesis, linkage tetrasaccharide (M00057)
Glycosaminoglycan biosynthesis, heparan sulfate backbone (M00059)
